Organism: Thermobispora bispora DSM 43833. Proteins placed by automatic annotation (unreviewed entries).

Sub-pathway: 7,8-dihydroneopterin triphosphate from GTP
Step 1 of 1: GTP cyclohydrolase I (EC 3.5.4.16). Genes: folE (Tbis_3446, D6Y9V4)
  GTP + H2O = 7,8-dihydroneopterin 3'-triphosphate + formate + H(+) [RHEA:17473]

Pathway: 7,8-dihydroneopterin triphosphate biosynthesis (cofactor biosynthesis) in Thermobispora bispora DSM 43833.
